Protein biosynthesis > organelle machinery > mitochondrial ribosome biogenesis > large ribosomal subunit proteome > component bL9m
Glycine max, MapMan bin assignment (MapMan store resource 533)

Identifier: 17.6.1.2.7
Parent bin: Protein biosynthesis > organelle machinery > mitochondrial ribosome biogenesis > large ribosomal subunit proteome

Genes assigned to this bin (3):
- LOC100778112 (50S ribosomal protein L9)
- LOC100789248 (50S ribosomal protein L9)
- LOC100796596 (50S ribosomal protein L9)
